Citrate cycle (TCA cycle) in unclassified Roseburia (metagenomic species pangenome msp_0805)
Subsystem of Gut microbiome atlas model msp_0805, a genome-scale metabolic model of unclassified Roseburia (metagenomic species pangenome msp_0805). It holds 9 reactions.
The model file names no subsystems; reactions are grouped by the subsystem or pathway that their identifiers have in BiGG, VMH, KEGG or MetaCyc, so a group may be only a fragment of its pathway.

- H+ + Oxalosuccinate → CO2 + 2-Oxoglutarate in the cytosol. Oxalosuccinate:NADP+ oxidoreductase (decarboxylating) (EC 1.1.1.42), no gene assigned.
- CoA + 2-Oxoglutarate + 2 Oxidizedferredoxin → CO2 + 2 H+ + Succinyl-CoA + 2 Reducedferredoxin in the cytosol. 2-oxoglutarate:ferredoxin oxidoreductase (decarboxylating) (EC 1.2.7.3), no gene assigned.
- ATP + Pyruvate + H2CO3 ⇌ ADP + Phosphate + Oxaloacetate + H+ in the cytosol. Pyruvate:carbon-dioxide ligase (ADP-forming) (EC 6.4.1.1), no gene assigned.
- L-Malate ⇌ H2O + Fumarate in the cytosol. (S)-Malate hydro-lyase (EC 4.2.1.2), no gene assigned.
- Succinate + Q ⇌ Fumarate + QH2 in the cytosol. Succinate:ubiquinone oxidoreductase (EC 1.3.5.1), no gene assigned.
- Citrate ⇌ H2O + cis-Aconitate in the cytosol. citrate hydro-lyase (EC 4.2.1.3, 4.2.1.4), no gene assigned.
- Isocitrate ⇌ H2O + cis-Aconitate in the cytosol. isocitrate hydro-lyase (EC 4.2.1.3), no gene assigned.
- NADPH + H+ + Oxalosuccinate → NADP + Isocitrate in the cytosol. Isocitrate:NADP+ oxidoreductase (decarboxylating) (EC 1.1.1.42), no gene assigned.
- NAD + Isocitrate → NADH + CO2 + 2-Oxoglutarate in the cytosol. Isocitrate:NAD+ oxidoreductase (decarboxylating) (EC 1.1.1.41, 1.1.1.286), no gene assigned.